Pathway: Glycolysis / Gluconeogenesis - Desulfovibrio ferrophilus
KEGG pathway dfl00010
Organism: Desulfovibrio ferrophilus (Prokaryotes > Bacteria > Thermodesulfobacteriota > Desulfovibrio)
Projected from a reference pathway through KEGG orthologs, so not all of it need apply to this organism.
Class: Metabolism > Carbohydrate metabolism

## Glycolysis (Embden-Meyerhof pathway), glucose => pyruvate (module M00001, complete in this genome)
1) alpha-D-Glucose => alpha-D-Glucose 6-phosphate. ATP + alpha-D-Glucose <=> ADP + alpha-D-Glucose 6-phosphate (R01786, EC 2.7.1.2). Catalysed by glucokinase: DFE_0284.
2) alpha-D-Glucose 6-phosphate <=> D-Fructose 6-phosphate (R13199, EC 5.3.1.9). Catalysed by glucose-6-phosphate isomerase: pgi (DFE_3323).
3) D-Fructose 6-phosphate => D-Fructose 1,6-bisphosphate. ATP + D-Fructose 6-phosphate <=> ADP + D-Fructose 1,6-bisphosphate (R00756, EC 2.7.1.11). Catalysed by 6-phosphofructokinase 1: DFE_0519.
4) D-Fructose 1,6-bisphosphate <=> Glycerone phosphate + D-Glyceraldehyde 3-phosphate (R01068, EC 4.1.2.13). Catalysed by fructose-bisphosphate aldolase, class II: DFE_2194; fructose-bisphosphate aldolase, class I: DFE_2734; fructose-bisphosphate aldolase / 2-amino-3,7-dideoxy-D-threo-hept-6-ulosonate synthase: DFE_1897, DFE_3005.
5) Glycerone phosphate <=> D-Glyceraldehyde 3-phosphate. D-Glyceraldehyde 3-phosphate <=> Glycerone phosphate (R01015, EC 5.3.1.1). Catalysed by triosephosphate isomerase (TIM): DFE_0924.
6) D-Glyceraldehyde 3-phosphate <=> 3-Phospho-D-glyceroyl phosphate. D-Glyceraldehyde 3-phosphate + Orthophosphate + NAD+ <=> 3-Phospho-D-glyceroyl phosphate + NADH + H+ (R01061, EC 1.2.1.12). Catalysed by glyceraldehyde 3-phosphate dehydrogenase (phosphorylating): DFE_1043, gapA (DFE_2193).
7) 3-Phospho-D-glyceroyl phosphate <=> 3-Phospho-D-glycerate. ATP + 3-Phospho-D-glycerate <=> ADP + 3-Phospho-D-glyceroyl phosphate (R01512, EC 2.7.2.3). Catalysed by phosphoglycerate kinase: DFE_0923.
8) 3-Phospho-D-glycerate <=> 2-Phospho-D-glycerate. 2-Phospho-D-glycerate <=> 3-Phospho-D-glycerate (R01518, EC 5.4.2.11, 5.4.2.12). Catalysed by 2,3-bisphosphoglycerate-dependent phosphoglycerate mutase: gpmA (DFE_0364); 2,3-bisphosphoglycerate-independent phosphoglycerate mutase: DFE_1127; 2,3-bisphosphoglycerate-independent phosphoglycerate mutase: DFE_0104.
9) 2-Phospho-D-glycerate <=> Phosphoenolpyruvate. 2-Phospho-D-glycerate <=> Phosphoenolpyruvate + H2O (R00658, EC 4.2.1.11). Catalysed by enolase 1/2/3: DFE_2145.
10) Phosphoenolpyruvate => Pyruvate. ATP + Pyruvate <=> ADP + Phosphoenolpyruvate (R00200, EC 2.7.1.40). Catalysed by pyruvate kinase: DFE_3329.

## Further reactions
  D-Fructose 1,6-bisphosphate => D-Fructose 6-phosphate. D-Fructose 1,6-bisphosphate + H2O <=> D-Fructose 6-phosphate + Orthophosphate (R00762, EC 3.1.3.11). Catalysed by fructose-1,6-bisphosphatase II: DFE_1150; fructose-1,6-bisphosphatase I: fbp (DFE_1073).
  Pyruvate <=> Acetyl-CoA. 2 Reduced ferredoxin + Acetyl-CoA + CO2 + 2 H+ <=> 2 Oxidized ferredoxin + Pyruvate + CoA (R01196, EC 1.2.7.1, 1.2.7.11). Catalysed by 2-oxoglutarate/2-oxoacid ferredoxin oxidoreductase subunit alpha: DFE_0177, DFE_1153, DFE_1783, DFE_2666; 2-oxoglutarate/2-oxoacid ferredoxin oxidoreductase subunit beta: DFE_0176, DFE_1152, DFE_1782, DFE_2667; pyruvate-ferredoxin/flavodoxin oxidoreductase: DFE_3289.
  Enzyme N6-(dihydrolipoyl)lysine <=> Enzyme N6-(lipoyl)lysine. Enzyme N6-(dihydrolipoyl)lysine + NAD+ <=> Enzyme N6-(lipoyl)lysine + NADH + H+ (R07618, EC 1.8.1.4). Catalysed by dihydrolipoyl dehydrogenase: DFE_1602.
  beta-D-Glucose => beta-D-Glucose 6-phosphate. ATP + beta-D-Glucose <=> ADP + beta-D-Glucose 6-phosphate (R01600, EC 2.7.1.2). Catalysed by glucokinase: DFE_0284.
  alpha-D-Glucose 6-phosphate <=> beta-D-Glucose 6-phosphate (R02739, EC 5.3.1.9). Catalysed by glucose-6-phosphate isomerase: pgi.
  alpha-D-Glucose 6-phosphate <=> beta-D-Fructose 6-phosphate (R02740, EC 5.3.1.9). Catalysed by glucose-6-phosphate isomerase: pgi.
  Pyruvate <=> Phosphoenolpyruvate. ATP + Pyruvate + H2O <=> AMP + Phosphoenolpyruvate + Orthophosphate (R00199, EC 2.7.9.2). Catalysed by pyruvate, water dikinase: DFE_1094, DFE_1430, DFE_2349, DFE_3103.
  Acetyl-CoA => Acetate. ATP + Acetate + CoA <=> ADP + Acetyl-CoA + Orthophosphate (R00229, EC 6.2.1.13). Catalysed by acetate---CoA ligase (ADP-forming): DFE_1779, DFE_2169.
  Acetate => Acetyl-CoA. ATP + Acetate + CoA <=> AMP + Diphosphate + Acetyl-CoA (R00235, EC 6.2.1.1). Catalysed by acetyl-CoA synthetase: DFE_2279, DFE_2628.
  D-Glucose 1-phosphate <=> alpha-D-Glucose 6-phosphate (R00959, EC 5.4.2.2). Catalysed by phosphomannomutase / phosphoglucomutase: DFE_2159.

## Other genes on the map
  acsA2 (DFE_2450): acetyl-coenzyme

## Modules complete in this genome
  Glycolysis, core module involving three-carbon compounds (M00002)
  Glycolysis (Embden-Meyerhof pathway), glucose => pyruvate (M00001)
  Pyruvate oxidation, pyruvate => acetyl-CoA (M00307)
